Organism: Kalmanozyma brasiliensis GHG001. Proteins placed by automatic annotation (unreviewed entries).

Sub-pathway: L-alanine and anthranilate from L-kynurenine
Step 1 of 1: kynureninase (EC 3.7.1.3). Genes: BNA5 (PSEUBRA_SCAF15g05741, V5EE09)
  3-hydroxy-L-kynurenine + H2O = 3-hydroxyanthranilate + L-alanine + H(+) [RHEA:25143]
  L-kynurenine + H2O = anthranilate + L-alanine + H(+) [RHEA:16813]

Pathway: L-kynurenine degradation (amino-acid degradation) in Kalmanozyma brasiliensis GHG001.
